# Polyketide sugar unit biosynthesis - Vibrio pomeroyi YSX02
KEGG pathway vpx00523
Organism: Vibrio pomeroyi YSX02
Genes are placed on KEGG's reference pathway by orthology. The organism may not use every step.
Only part of this genome's gene assignments is listed here.
Class: Metabolism > Metabolism of terpenoids and polyketides

Reactions:
dTDP-glucose => dTDP-4-oxo-6-deoxy-D-glucose. dTDP-glucose <=> dTDP-4-oxo-6-deoxy-D-glucose + H2O (R06513, EC 4.2.1.46). Catalysed by dTDP-glucose 4,6-dehydratase: rfbB (L0992_00825).
